# Solute transport > carrier-mediated transport > MOP superfamily > lipid-linked oligosaccharide transporter (RFT)

Organism: Panicum hallii
Source: MapMan bin assignment (PLAZA 5.0)

Genes assigned to this bin (1):
- Pahal.2G375000

Identifier: 24.2.4.2
Parent bin: Solute transport > carrier-mediated transport > MOP superfamily
